Fe-Mo cofactor biosynthesis in Bacillus benzoevorans

Class: Cofactor biosynthesis. Proteins placed by automatic annotation (unreviewed entries).

Other members. Genes: HNR53_001054 (A0A7X0LU07)
